Pathway: Vitamin B6 metabolism - Chryseolinea soli
KEGG pathway chk00750
Organism: Chryseolinea soli (Prokaryotes > Bacteria > Bacteroidota > Chryseolinea)
Genes are placed on KEGG's reference pathway by orthology. The organism may not use every step.
Class: Metabolism > Metabolism of cofactors and vitamins

[Reactions]
- 2-Oxo-3-hydroxy-4-phosphobutanoate <=> O-Phospho-4-hydroxy-L-threonine. O-Phospho-4-hydroxy-L-threonine + 2-Oxoglutarate <=> 2-Oxo-3-hydroxy-4-phosphobutanoate + L-Glutamate (R05085, EC 2.6.1.52). Catalysed by phosphoserine aminotransferase: D4L85_26570.
- 3-Amino-2-oxopropyl phosphate => Pyridoxine phosphate. 3-Amino-2-oxopropyl phosphate + 1-Deoxy-D-xylulose 5-phosphate <=> Pyridoxine phosphate + Orthophosphate + 2 H2O (R05838, EC 2.6.99.2). Catalysed by pyridoxine 5-phosphate synthase: D4L85_08420.
- Pyridoxine phosphate => Pyridoxal phosphate. Pyridoxine phosphate + Oxygen <=> Hydrogen peroxide + Pyridoxal phosphate (R00278, EC 1.4.3.5). Catalysed by pyridoxamine 5'-phosphate oxidase: pdxH (D4L85_25910).
- O-Phospho-4-hydroxy-L-threonine => 4-Hydroxy-L-threonine. O-Phospho-4-hydroxy-L-threonine + H2O <=> 4-Hydroxy-L-threonine + Orthophosphate (R05086, EC 4.2.3.1). Catalysed by threonine synthase: D4L85_27185.
- Pyridoxine <=> Pyridoxal. Pyridoxine + NADP+ <=> Pyridoxal + NADPH + H+ (R01708, EC 1.1.1.65). Catalysed by pyridoxine 4-dehydrogenase: D4L85_31550.
- Pyridoxine <=> Pyridoxal. Pyridoxine + Oxygen <=> Pyridoxal + Hydrogen peroxide (R01711, EC 1.4.3.5). Catalysed by pyridoxamine 5'-phosphate oxidase: pdxH.
- Pyridoxamine phosphate => Pyridoxal phosphate. Pyridoxamine phosphate + H2O + Oxygen <=> Pyridoxal phosphate + Ammonia + Hydrogen peroxide (R00277, EC 1.4.3.5). Catalysed by pyridoxamine 5'-phosphate oxidase: pdxH.
- Pyridoxamine <=> Pyridoxal. Pyridoxamine + H2O + Oxygen <=> Pyridoxal + Ammonia + Hydrogen peroxide (R01710, EC 1.4.3.5). Catalysed by pyridoxamine 5'-phosphate oxidase: pdxH.
